Organism: Tardibacter chloracetimidivorans. Proteins placed by automatic annotation (unreviewed entries).

Member: glycerol-3-phosphate dehydrogenase [NAD(P)(+)] (EC 1.1.1.94); glycerol-3-phosphate dehydrogenase (NAD(+)) (EC 1.1.1.8). Genes: gpsA (BSL82_12170, A0A1L3ZWG4)
  sn-glycerol 3-phosphate + NAD(+) = dihydroxyacetone phosphate + NADH + H(+) [RHEA:11092]
  sn-glycerol 3-phosphate + NADP(+) = dihydroxyacetone phosphate + NADPH + H(+) [RHEA:11096]

Pathway: glycerophospholipid metabolism (membrane lipid metabolism) in Tardibacter chloracetimidivorans.
